Fatty acid beta-oxidation in Cephalopterus ornatus

Class: Lipid metabolism. Proteins placed by automatic annotation (unreviewed entries).

Member: carnitine O-palmitoyltransferase (EC 2.3.1.21). Genes: Cpt1a (CEPORN_R08604, A0A7K5U8X8)
  (R)-carnitine + hexadecanoyl-CoA = O-hexadecanoyl-(R)-carnitine + CoA [RHEA:12661]
Member: carnitine O-palmitoyltransferase (EC 2.3.1.21); carnitine O-octanoyltransferase (EC 2.3.1.137). Genes: Cpt2 (CEPORN_R00177, A0A7K5UDT2)
  (R)-carnitine + hexadecanoyl-CoA = O-hexadecanoyl-(R)-carnitine + CoA [RHEA:12661]
  octanoyl-CoA + (R)-carnitine = O-octanoyl-(R)-carnitine + CoA [RHEA:17177]
  4,8-dimethylnonanoyl-CoA + (R)-carnitine = O-4,8-dimethylnonanoyl-(R)-carnitine + CoA [RHEA:44860]
  tetradecanoyl-CoA + (R)-carnitine = O-tetradecanoyl-(R)-carnitine + CoA [RHEA:44832]
  eicosanoyl-CoA + (R)-carnitine = O-eicosanoyl-(R)-carnitine + CoA [RHEA:44844]
  (9Z)-tetradecenoyl-CoA + (R)-carnitine = O-(9Z)-tetradecenoyl-(R)-carnitine + CoA [RHEA:44848]
  decanoyl-CoA + (R)-carnitine = O-decanoyl-(R)-carnitine + CoA [RHEA:44828]
  (R)-carnitine + octadecanoyl-CoA = O-octadecanoyl-(R)-carnitine + CoA [RHEA:44840]
  (R)-carnitine + (9Z)-octadecenoyl-CoA = O-(9Z)-octadecenoyl-(R)-carnitine + CoA [RHEA:44856]
  dodecanoyl-CoA + (R)-carnitine = O-dodecanoyl-R-carnitine + CoA [RHEA:40279]
  (5Z)-tetradecenoyl-CoA + (R)-carnitine = O-(5Z)-tetradecenoyl-(R)-carnitine + CoA [RHEA:44852]
Member: enoyl-CoA hydratase (EC 4.2.1.17); long-chain-3-hydroxyacyl-CoA dehydrogenase (EC 1.1.1.211). Genes: Hadha (CEPORN_R03810, A0A7K5UND9)
  a (3S)-3-hydroxyacyl-CoA = a (2E)-enoyl-CoA + H2O [RHEA:16105]
  a 4-saturated-(3S)-3-hydroxyacyl-CoA = a (3E)-enoyl-CoA + H2O [RHEA:20724]
  (3S)-hydroxyhexadecanoyl-CoA + NAD(+) = 3-oxohexadecanoyl-CoA + NADH + H(+) [RHEA:31159]
  (3S)-hydroxydecanoyl-CoA + NAD(+) = 3-oxodecanoyl-CoA + NADH + H(+) [RHEA:31187]
  (3S)-hydroxyoctanoyl-CoA + NAD(+) = 3-oxooctanoyl-CoA + NADH + H(+) [RHEA:31195]
  (3S)-hydroxyhexadecanoyl-CoA = (2E)-hexadecenoyl-CoA + H2O [RHEA:31163]
  (3S)-3-hydroxydodecanoyl-CoA = (2E)-dodecenoyl-CoA + H2O [RHEA:31075]
  (3S)-hydroxyoctanoyl-CoA = (2E)-octenoyl-CoA + H2O [RHEA:31199]
  (3S)-hydroxytetradecanoyl-CoA + NAD(+) = 3-oxotetradecanoyl-CoA + NADH + H(+) [RHEA:31167]
  (3S)-3-hydroxydodecanoyl-CoA + NAD(+) = 3-oxododecanoyl-CoA + NADH + H(+) [RHEA:31179]
  1'-[1,2-di-(9Z,12Z-octadecadienoyl)-sn-glycero-3-phospho]-3'-[1-(9Z,12Z-octadecadienoyl)-sn-glycero-3-phospho]-glycerol + hexadecanoyl-CoA = 1'-[1,2-di-(9Z,12Z-octadecadienoyl)-sn-glycero-3-phospho]-3'-[1-(9Z,12Z-octadecadienoyl)-2-hexadecanoyl-sn-glycero-3-phospho]-glycerol + CoA [RHEA:43680]
  a long-chain (3S)-3-hydroxy fatty acyl-CoA + NAD(+) = a long-chain 3-oxo-fatty acyl-CoA + NADH + H(+) [RHEA:52656]
  1'-[1,2-di-(9Z,12Z-octadecadienoyl)-sn-glycero-3-phospho]-3'-[1-(9Z,12Z-octadecadienoyl)-sn-glycero-3-phospho]-glycerol + (9Z)-octadecenoyl-CoA = 1'-[1,2-di-(9Z,12Z-octadecadienoyl)-sn-glycero-3-phospho]-3'-[1-(9Z,12Z-octadecadienoyl)-2-(9Z-octadecenoyl)-sn-glycero-3-phospho]-glycerol + CoA [RHEA:43676]
  1'-[1,2-di-(9Z,12Z-octadecadienoyl)-sn-glycero-3-phospho]-3'-[1-(9Z,12Z-octadecadienoyl)-sn-glycero-3-phospho]-glycerol + (9Z,12Z)-octadecadienoyl-CoA = 1',3'-bis-[1,2-di-(9Z,12Z-octadecadienoyl)-sn-glycero-3-phospho]-glycerol + CoA [RHEA:43672]
Member: carnitine O-octanoyltransferase (EC 2.3.1.137). Genes: Crot (CEPORN_R04312, A0A7K5UCI0)
  octanoyl-CoA + (R)-carnitine = O-octanoyl-(R)-carnitine + CoA [RHEA:17177]
  4,8-dimethylnonanoyl-CoA + (R)-carnitine = O-4,8-dimethylnonanoyl-(R)-carnitine + CoA [RHEA:44860]
